L-histidine biosynthesis in Allomicrovenator marinus

Class: Amino-acid biosynthesis. Proteins placed by automatic annotation (unreviewed entries).

Sub-pathway: L-histidine from 5-phospho-alpha-D-ribose 1-diphosphate
Step 1 of 9: ATP phosphoribosyltransferase (EC 2.4.2.17). Genes: hisG (FRD01_00205, A0A5B8XIZ9), hisG (FRD01_06460, A0A5B8XPL4)
  1-(5-phospho-beta-D-ribosyl)-ATP + diphosphate = 5-phospho-alpha-D-ribose 1-diphosphate + ATP [RHEA:18473]
Step 3 of 9: phosphoribosyl-AMP cyclohydrolase (EC 3.5.4.19); phosphoribosyl-ATP diphosphatase (EC 3.6.1.31). Genes: hisE (FRD01_08220, A0A5B8XQ56)
  1-(5-phospho-beta-D-ribosyl)-5'-AMP + H2O = 1-(5-phospho-beta-D-ribosyl)-5-[(5-phospho-beta-D-ribosylamino)methylideneamino]imidazole-4-carboxamide [RHEA:20049]
  1-(5-phospho-beta-D-ribosyl)-ATP + H2O = 1-(5-phospho-beta-D-ribosyl)-5'-AMP + diphosphate + H(+) [RHEA:22828]
Step 5 of 9: imidazole glycerol-phosphate synthase (EC 4.3.2.10). Genes: hisF (FRD01_08235, A0A5B8Y1P8)
  5-[(5-phospho-1-deoxy-D-ribulos-1-ylimino)methylamino]-1-(5-phospho-beta-D-ribosyl)imidazole-4-carboxamide + L-glutamine = D-erythro-1-(imidazol-4-yl)glycerol 3-phosphate + 5-amino-1-(5-phospho-beta-D-ribosyl)imidazole-4-carboxamide + L-glutamate + H(+) [RHEA:24793]
Step 5 of 9: imidazole glycerol-phosphate synthase (EC 4.3.2.10); glutaminase (EC 3.5.1.2). Genes: hisH (FRD01_08240, A0A5B8XNL2)
  5-[(5-phospho-1-deoxy-D-ribulos-1-ylimino)methylamino]-1-(5-phospho-beta-D-ribosyl)imidazole-4-carboxamide + L-glutamine = D-erythro-1-(imidazol-4-yl)glycerol 3-phosphate + 5-amino-1-(5-phospho-beta-D-ribosyl)imidazole-4-carboxamide + L-glutamate + H(+) [RHEA:24793]
  L-glutamine + H2O = L-glutamate + NH4(+) [RHEA:15889]
Step 6 of 9: imidazoleglycerol-phosphate dehydratase (EC 4.2.1.19). Genes: hisB (FRD01_08245, A0A5B8XPP2)
  D-erythro-1-(imidazol-4-yl)glycerol 3-phosphate = 3-(imidazol-4-yl)-2-oxopropyl phosphate + H2O [RHEA:11040]
Step 7 of 9: histidinol-phosphate transaminase (EC 2.6.1.9). Genes: hisC (FRD01_14120, A0A5B8XTB7), hisC (FRD01_05295, A0A5B8XTG4)
  L-histidinol phosphate + 2-oxoglutarate = 3-(imidazol-4-yl)-2-oxopropyl phosphate + L-glutamate [RHEA:23744]

Not placed at a step:
Other members. Genes: hisZ (FRD01_00210, A0A5B8XKT8)
